# LOC104801373 targets

Organism: Tarenaya hassleriana
Source: PlantRegMap
Method: promoter scan with the factor's binding motif, no further support

Genes with the motif in their promoter (1206):
LOC104798335, LOC104798336, LOC104798338, LOC104798339, LOC104798346, LOC104798370, LOC104798372, LOC104798412, LOC104798416, LOC104798478, LOC104798501, LOC104798507, LOC104798532, LOC104798638, LOC104798642, LOC104798650, LOC104798707, LOC104798766, LOC104798856, LOC104798864, LOC104798898, LOC104798917, LOC104798949, LOC104798991, LOC104799000,
LOC104799010, LOC104799082, LOC104799106, LOC104799111, LOC104799193, LOC104799222, LOC104799266, LOC104799271, LOC104799282, LOC104799299, LOC104799319, LOC104799326, LOC104799328, LOC104799382, LOC104799400, LOC104799402, LOC104799403, LOC104799405, LOC104799447, LOC104799466, LOC104799483, LOC104799528, LOC104799609, LOC104799641, LOC104799643,
LOC104799646, LOC104799702, LOC104799731, LOC104799738, LOC104799792, LOC104799812, LOC104799932, LOC104799976, LOC104799996, LOC104800011, LOC104800017, LOC104800024, LOC104800037, LOC104800042, LOC104800108, LOC104800164, LOC104800170, LOC104800174, LOC104800206, LOC104800229, LOC104800342, LOC104800428, LOC104800546, LOC104800587, LOC104800598,
LOC104800625, LOC104800637, LOC104800652, LOC104800727, LOC104800734, LOC104800756, LOC104800759, LOC104800776, LOC104800841, LOC104800875, LOC104800876, LOC104800887, LOC104800900, LOC104800927, LOC104800945, LOC104800976, LOC104800996, LOC104801007, LOC104801029, LOC104801035, LOC104801054, LOC104801066, LOC104801120, LOC104801156, LOC104801162,
LOC104801167, LOC104801172, LOC104801180, LOC104801219, LOC104801252, LOC104801267, LOC104801291, LOC104801306, LOC104801330, LOC104801334, LOC104801420, LOC104801471, LOC104801550, LOC104801556, LOC104801571, LOC104801607, LOC104801669, LOC104801694, LOC104801703, LOC104801704, LOC104801712, LOC104801735, LOC104801771, LOC104801818, LOC104801819,
LOC104801820, LOC104801821, LOC104801956, LOC104801971, LOC104801972, LOC104802003, LOC104802041, LOC104802060, LOC104802099, LOC104802100, LOC104802169, LOC104802172, LOC104802217, LOC104802219, LOC104802239, LOC104802261, LOC104802262, LOC104802271, LOC104802314, LOC104802342, LOC104802368, LOC104802386, LOC104802399, LOC104802402, LOC104802410,
LOC104802416, LOC104802423, LOC104802426, LOC104802443, LOC104802495, LOC104802510, LOC104802520, LOC104802531, LOC104802534, LOC104802584, LOC104802603, LOC104802629, LOC104802657, LOC104802690, LOC104802723, LOC104802724, LOC104802733, LOC104802752, LOC104802790, LOC104802796, LOC104802914, LOC104802931, LOC104802942, LOC104802965, LOC104802982,
LOC104803006, LOC104803007, LOC104803008, LOC104803056, LOC104803067, LOC104803121, LOC104803165, LOC104803185, LOC104803209, LOC104803259, LOC104803262, LOC104803273, LOC104803294, LOC104803343, LOC104803382, LOC104803432, LOC104803452, LOC104803525, LOC104803527, LOC104803539, LOC104803547, LOC104803583, LOC104803589, LOC104803590, LOC104803632,
LOC104803685, LOC104803689, LOC104803700, LOC104803721, LOC104803759, LOC104803811, LOC104803815, LOC104803830, LOC104803835, LOC104803840, LOC104803879, LOC104803916, LOC104803917, LOC104803933, LOC104803940, LOC104803968, LOC104803988, LOC104804014, LOC104804023, LOC104804076, LOC104804089, LOC104804111, LOC104804121, LOC104804147, LOC104804194,
LOC104804208, LOC104804255, LOC104804256, LOC104804286, LOC104804363, LOC104804366, LOC104804452, LOC104804535, LOC104804546, LOC104804568, LOC104804569, LOC104804593, LOC104804612, LOC104804659, LOC104804691, LOC104804719, LOC104804738, LOC104804820, LOC104804863, LOC104804930, LOC104804938, LOC104804957, LOC104804965, LOC104804966, LOC104804971,
LOC104804992, LOC104805020, LOC104805048, LOC104805063, LOC104805071, LOC104805073, LOC104805153, LOC104805193, LOC104805213, LOC104805247, LOC104805264, LOC104805309, LOC104805361, LOC104805362, LOC104805374, LOC104805401, LOC104805411, LOC104805507, LOC104805567, LOC104805586, LOC104805594, LOC104805608, LOC104805616, LOC104805651, LOC104805695,
LOC104805706, LOC104805722, LOC104805744, LOC104805746, LOC104805834, LOC104805844, LOC104805851, LOC104805870, LOC104805872, LOC104805899, LOC104805928, LOC104805938, LOC104805981, LOC104806018, LOC104806042, LOC104806054, LOC104806077, LOC104806082, LOC104806096, LOC104806114, LOC104806158, LOC104806169, LOC104806172, LOC104806173, LOC104806189,
LOC104806200, LOC104806202, LOC104806207, LOC104806258, LOC104806274, LOC104806290, LOC104806292, LOC104806322, LOC104806323, LOC104806355, LOC104806367, LOC104806387, LOC104806396, LOC104806429, LOC104806459, LOC104806471, LOC104806488, LOC104806519, LOC104806535, LOC104806543, LOC104806560, LOC104806565, LOC104806578, LOC104806625, LOC104806645,
LOC104806673, LOC104806681, LOC104806687, LOC104806689, LOC104806690, LOC104806705, LOC104806722, LOC104806728, LOC104806736, LOC104806748, LOC104806749, LOC104806751, LOC104806793, LOC104806800, LOC104806823, LOC104806848, LOC104806883, LOC104806944, LOC104806952, LOC104806953, LOC104807051, LOC104807059, LOC104807095, LOC104807101, LOC104807127,
LOC104807133, LOC104807137, LOC104807143, LOC104807147, LOC104807160, LOC104807239, LOC104807275, LOC104807283, LOC104807295, LOC104807336, LOC104807376, LOC104807401, LOC104807430, LOC104807516, LOC104807542, LOC104807548, LOC104807552, LOC104807586, LOC104807593, LOC104807595, LOC104807621, LOC104807641, LOC104807728, LOC104807748, LOC104807760,
LOC104807764, LOC104807771, LOC104807794, LOC104807798, LOC104807806, LOC104807808, LOC104807815, LOC104807870, LOC104807921, LOC104807933, LOC104807955, LOC104808004, LOC104808019, LOC104808030, LOC104808035, LOC104808052, LOC104808091, LOC104808092, LOC104808137, LOC104808138, LOC104808163, LOC104808275, LOC104808318, LOC104808359, LOC104808439,
LOC104808466, LOC104808477, LOC104808510, LOC104808526, LOC104808543, LOC104808640, LOC104808671, LOC104808683, LOC104808686, LOC104808742, LOC104808821, LOC104808830, LOC104808839, LOC104808852, LOC104808901, LOC104808951, LOC104808988, LOC104809068, LOC104809075, LOC104809076, LOC104809102, LOC104809113, LOC104809115, LOC104809116, LOC104809199,
LOC104809208, LOC104809240, LOC104809275, LOC104809291, LOC104809292, LOC104809294, LOC104809337, LOC104809350, LOC104809479, LOC104809490, LOC104809495, LOC104809510, LOC104809515, LOC104809516, LOC104809527, LOC104809529, LOC104809530, LOC104809667, LOC104809675, LOC104809729, LOC104809751, LOC104809779, LOC104809791, LOC104809803, LOC104809831,
LOC104809832, LOC104809868, LOC104809940, LOC104809950, LOC104809980, LOC104810013, LOC104810047, LOC104810087, LOC104810100, LOC104810205, LOC104810251, LOC104810279, LOC104810323, LOC104810350, LOC104810468, LOC104810693, LOC104810710, LOC104810713, LOC104810715, LOC104810720, LOC104810721, LOC104810724, LOC104810768, LOC104810771, LOC104810805,
LOC104810807, LOC104810818, LOC104810819, LOC104810827, LOC104810838, LOC104810947, LOC104810972, LOC104810996, LOC104811034, LOC104811051, LOC104811086, LOC104811109, LOC104811148, LOC104811235, LOC104811244, LOC104811307, LOC104811314, LOC104811332, LOC104811394, LOC104811421, LOC104811434, LOC104811463, LOC104811482, LOC104811505, LOC104811538,
LOC104811611, LOC104811624, LOC104811632, LOC104811642, LOC104811652, LOC104811663, LOC104811706, LOC104811758, LOC104811855, LOC104811862, LOC104811892, LOC104811902, LOC104811947, LOC104811959, LOC104811987, LOC104811989, LOC104812027, LOC104812079, LOC104812081, LOC104812093, LOC104812096, LOC104812099, LOC104812115, LOC104812281, LOC104812337,
LOC104812409, LOC104812410, LOC104812424, LOC104812444, LOC104812491, LOC104812515, LOC104812554, LOC104812573, LOC104812574, LOC104812580, LOC104812581, LOC104812582, LOC104812600, LOC104812613, LOC104812622, LOC104812624, LOC104812666, LOC104812672, LOC104812707, LOC104812711, LOC104812712, LOC104812720, LOC104812725, LOC104812763, LOC104812789,
LOC104812824, LOC104812839, LOC104812859, LOC104812860, LOC104812869, LOC104812871, LOC104812872, LOC104812881, LOC104812905, LOC104812943, LOC104812946, LOC104812963, LOC104812983, LOC104813007, LOC104813009, LOC104813016, LOC104813019, LOC104813026, LOC104813054, LOC104813055, LOC104813073, LOC104813082, LOC104813086, LOC104813116, LOC104813120,
LOC104813204, LOC104813219, LOC104813220, LOC104813224, LOC104813243, LOC104813282, LOC104813299, LOC104813339, LOC104813406, LOC104813443, LOC104813455, LOC104813580, LOC104813582, LOC104813615, LOC104813626, LOC104813673, LOC104813726, LOC104813751, LOC104813779, LOC104813788, LOC104813794, LOC104813820, LOC104813845, LOC104813866, LOC104813893,
LOC104813904, LOC104813913, LOC104814004, LOC104814033, LOC104814103, LOC104814145, LOC104814159, LOC104814188, LOC104814215, LOC104814216, LOC104814247, LOC104814249, LOC104814263, LOC104814348, LOC104814355, LOC104814385, LOC104814400, LOC104814414, LOC104814415, LOC104814423, LOC104814439, LOC104814449, LOC104814451, LOC104814532, LOC104814580,
LOC104814595, LOC104814605, LOC104814609, LOC104814645, LOC104814794, LOC104814809, LOC104814853, LOC104814856, LOC104814860, LOC104814861, LOC104814865, LOC104814878, LOC104814888, LOC104814903, LOC104814911, LOC104814915, LOC104814963, LOC104814973, LOC104814979, LOC104814981, LOC104814995, LOC104815014, LOC104815041, LOC104815043, LOC104815047,
LOC104815049, LOC104815055, LOC104815057, LOC104815058, LOC104815119, LOC104815134, LOC104815172, LOC104815176, LOC104815278, LOC104815314, LOC104815349, LOC104815402, LOC104815413, LOC104815416, LOC104815426, LOC104815470, LOC104815562, LOC104815583, LOC104815621, LOC104815649, LOC104815651, LOC104815756, LOC104815794, LOC104815800, LOC104815830,
LOC104815870, LOC104815871, LOC104815881, LOC104815917, LOC104815945, LOC104815946, LOC104815992, LOC104816055, LOC104816089, LOC104816111, LOC104816128, LOC104816131, LOC104816141, LOC104816166, LOC104816169, LOC104816200, LOC104816206, LOC104816213, LOC104816239, LOC104816251, LOC104816255, LOC104816260, LOC104816261, LOC104816318, LOC104816324,
LOC104816326, LOC104816350, LOC104816372, LOC104816377, LOC104816430, LOC104816457, LOC104816469, LOC104816508, LOC104816588, LOC104816614, LOC104816652, LOC104816679, LOC104816744, LOC104816755, LOC104816769, LOC104816883, LOC104816886, LOC104816909, LOC104816913, LOC104816945, LOC104816948, LOC104816951, LOC104816994, LOC104817000, LOC104817046,
LOC104817058, LOC104817060, LOC104817078, LOC104817085, LOC104817132, LOC104817169, LOC104817197, LOC104817219, LOC104817224, LOC104817226, LOC104817260, LOC104817275, LOC104817283, LOC104817284, LOC104817312, LOC104817318, LOC104817325, LOC104817335, LOC104817339, LOC104817342, LOC104817344, LOC104817376, LOC104817379, LOC104817388, LOC104817406,
LOC104817464, LOC104817473, LOC104817504, LOC104817514, LOC104817529, LOC104817568, LOC104817608, LOC104817627, LOC104817633, LOC104817678, LOC104817683, LOC104817713, LOC104817730, LOC104817753, LOC104817760, LOC104817765, LOC104817773, LOC104817887, LOC104817959, LOC104817966, LOC104817995, LOC104817998, LOC104818040, LOC104818046, LOC104818073,
LOC104818114, LOC104818133, LOC104818170, LOC104818183, LOC104818193, LOC104818210, LOC104818244, LOC104818250, LOC104818255, LOC104818298, LOC104818325, LOC104818326, LOC104818367, LOC104818400, LOC104818402, LOC104818426, LOC104818437, LOC104818476, LOC104818488, LOC104818525, LOC104818526, LOC104818527, LOC104818605, LOC104818607, LOC104818609,
LOC104818627, LOC104818690, LOC104818692, LOC104818702, LOC104818738, LOC104818756, LOC104818759, LOC104818772, LOC104818809, LOC104818830, LOC104818831, LOC104818838, LOC104818846, LOC104818849, LOC104818890, LOC104818891, LOC104818892, LOC104818899, LOC104818942, LOC104819031, LOC104819035, LOC104819052, LOC104819101, LOC104819113, LOC104819147,
LOC104819176, LOC104819192, LOC104819202, LOC104819225, LOC104819238, LOC104819249, LOC104819261, LOC104819277, LOC104819319, LOC104819323, LOC104819328, LOC104819350, LOC104819377, LOC104819394, LOC104819411, LOC104819417, LOC104819419, LOC104819430, LOC104819466, LOC104819480, LOC104819498, LOC104819513, LOC104819572, LOC104819581, LOC104819596,
LOC104819602, LOC104819606, LOC104819641, LOC104819643, LOC104819651, LOC104819688, LOC104819727, LOC104819733, LOC104819751, LOC104819752, LOC104819774, LOC104819777, LOC104819798, LOC104819810, LOC104819832, LOC104819887, LOC104819977, LOC104820000, LOC104820019, LOC104820024, LOC104820039, LOC104820052, LOC104820097, LOC104820098, LOC104820112,
LOC104820115, LOC104820117, LOC104820231, LOC104820340, LOC104820347, LOC104820375, LOC104820376, LOC104820414, LOC104820445, LOC104820472, LOC104820488, LOC104820506, LOC104820522, LOC104820565, LOC104820598, LOC104820604, LOC104820610, LOC104820658, LOC104820667, LOC104820680, LOC104820684, LOC104820700, LOC104820732, LOC104820746, LOC104820833,
LOC104820834, LOC104820864, LOC104820873, LOC104820874, LOC104820891, LOC104820893, LOC104820895, LOC104820909, LOC104820944, LOC104820945, LOC104820950, LOC104820955, LOC104820970, LOC104820988, LOC104821010, LOC104821029, LOC104821046, LOC104821060, LOC104821063, LOC104821090, LOC104821137, LOC104821138, LOC104821146, LOC104821182, LOC104821216,
LOC104821272, LOC104821276, LOC104821292, LOC104821324, LOC104821334, LOC104821347, LOC104821445, LOC104821463, LOC104821513, LOC104821520, LOC104821530, LOC104821533, LOC104821534, LOC104821535, LOC104821556, LOC104821564, LOC104821620, LOC104821631, LOC104821640, LOC104821641, LOC104821642, LOC104821650, LOC104821659, LOC104821751, LOC104821790,
LOC104821813, LOC104821895, LOC104821957, LOC104821959, LOC104822011, LOC104822041, LOC104822086, LOC104822093, LOC104822096, LOC104822101, LOC104822102, LOC104822192, LOC104822223, LOC104822243, LOC104822283, LOC104822304, LOC104822362, LOC104822468, LOC104822488, LOC104822496, LOC104822511, LOC104822541, LOC104822593, LOC104822611, LOC104822612,
LOC104822627, LOC104822631, LOC104822641, LOC104822647, LOC104822666, LOC104822714, LOC104822717, LOC104822757, LOC104822875, LOC104822927, LOC104822928, LOC104822930, LOC104822945, LOC104822963, LOC104823000, LOC104823012, LOC104823103, LOC104823132, LOC104823155, LOC104823205, LOC104823294, LOC104823296, LOC104823308, LOC104823355, LOC104823366,
LOC104823376, LOC104823397, LOC104823400, LOC104823430, LOC104823437, LOC104823442, LOC104823451, LOC104823466, LOC104823470, LOC104823549, LOC104823637, LOC104823664, LOC104823690, LOC104823705, LOC104823723, LOC104823742, LOC104823829, LOC104823866, LOC104823867, LOC104823894, LOC104823918, LOC104823919, LOC104823953, LOC104823957, LOC104823959,
LOC104823962, LOC104823982, LOC104824007, LOC104824009, LOC104824029, LOC104824074, LOC104824096, LOC104824098, LOC104824102, LOC104824107, LOC104824138, LOC104824146, LOC104824156, LOC104824162, LOC104824178, LOC104824182, LOC104824212, LOC104824232, LOC104824233, LOC104824243, LOC104824245, LOC104824260, LOC104824261, LOC104824317, LOC104824334,
LOC104824337, LOC104824338, LOC104824339, LOC104824423, LOC104824425, LOC104824427, LOC104824455, LOC104824525, LOC104824543, LOC104824559, LOC104824616, LOC104824627, LOC104824656, LOC104824660, LOC104824685, LOC104824689, LOC104824721, LOC104824724, LOC104824738, LOC104824767, LOC104824771, LOC104824785, LOC104824787, LOC104824789, LOC104824806,
LOC104824814, LOC104824840, LOC104824846, LOC104824893, LOC104824987, LOC104824988, LOC104825003, LOC104825041, LOC104825075, LOC104825079, LOC104825149, LOC104825159, LOC104825173, LOC104825185, LOC104825351, LOC104825407, LOC104825424, LOC104825426, LOC104825427, LOC104825496, LOC104825532, LOC104825540, LOC104825633, LOC104825655, LOC104825669,
LOC104825696, LOC104825697, LOC104825698, LOC104825703, LOC104825705, LOC104825715, LOC104825720, LOC104825736, LOC104825792, LOC104825879, LOC104825884, LOC104825885, LOC104825889, LOC104825893, LOC104825909, LOC104825924, LOC104825925, LOC104825926, LOC104825946, LOC104825947, LOC104825954, LOC104825956, LOC104825994, LOC104826022, LOC104826037,
LOC104826038, LOC104826056, LOC104826079, LOC104826091, LOC104826094, LOC104826161, LOC104826176, LOC104826190, LOC104826288, LOC104826292, LOC104826325, LOC104826402, LOC104826468, LOC104826469, LOC104826486, LOC104826487, LOC104826511, LOC104826563, LOC104826575, LOC104826581, LOC104826588, LOC104826596, LOC104826640, LOC104826643, LOC104826647,
LOC104826660, LOC104826679, LOC104826723, LOC104826751, LOC104826752, LOC104826755, LOC104826776, LOC104826802, LOC104826834, LOC104826838, LOC104826876, LOC104826946, LOC104826958, LOC104826968, LOC104826969, LOC104827032, LOC104827039, LOC104827044, LOC104827047, LOC104827048, LOC104827054, LOC104827104, LOC104827106, LOC104827136, LOC104827155,
LOC104827189, LOC104827193, LOC104827198, LOC104827248, LOC104827324, LOC104827325, LOC104827335, LOC104827350, LOC104827352, LOC104827420, LOC104827477, LOC104827498, LOC104827521, LOC104827574, LOC104827582, LOC104827607, LOC104827608, LOC104827646, LOC104827656, LOC104827664, LOC104827665, TRNAA-AGC, TRNAA-CGC, TRNAA-UGC, TRNAL-AAG,
TRNAL-UAG, TRNAM-CAU, TRNAP-CGG, TRNAS-UGA, TRNAT-UGU, TRNAW-CCA

Product: transcription factor PIF7-like
